Toluene degradation - Serratia fonticola GS2
KEGG pathway sfg00623
Organism: Serratia fonticola GS2 (Prokaryotes > Bacteria > Enterobacteria > Serratia)
Derived from the reference map by orthology, which does not show that the pathway is active here.
Class: Metabolism > Xenobiotics biodegradation and metabolism

Reactions
3-Chloro-2-methyldienelactone => 3-Chloro-2-methylmaleylacetate. 3-Chloro-2-methyldienelactone + H2O <=> 3-Chloro-2-methylmaleylacetate (R09220, EC 3.1.1.45). Catalysed by carboxymethylenebutenolidase: AV650_01320.
2-Chloro-5-methyl-cis-dienelactone => 2-Chloro-5-methylmaleylacetate. 2-Chloro-5-methyl-cis-dienelactone + H2O <=> 2-Chloro-5-methylmaleylacetate (R09222, EC 3.1.1.45). Catalysed by carboxymethylenebutenolidase: AV650_01320.
